Organism: Ceratophyllum demersum
Source: MapMan bin assignment (PLAZA 5.0)

Hydroxylase (4):
CDE11G0027 CDE12G0146 CDE01G0269 CDE04G1781

MapMan bin: Phytohormone action > abscisic acid > conjugation and degradation
Identifier: 11.1.3
Parent bin: Phytohormone action > abscisic acid
Child terms with annotated genes: Phytohormone action > abscisic acid > conjugation and degradation > abscisic acid hydroxylase (4)
